Cyanoamino acid metabolism - Phaseolus vulgaris (common bean)
KEGG pathway pvu00460
Organism: Phaseolus vulgaris (common bean) (Eukaryotes > Plants > Eudicots > Pea family)
The steps and any description are KEGG's general ones. This genome's genes are matched to them by orthology.
Class: Metabolism > Metabolism of other amino acids

[Reactions]
  Formamide => Ammonia. Formamide + H2O <=> Formate + Ammonia (R00524, EC 3.5.1.49). Catalysed by formamidase: 137808232.
  Hydrogen cyanide + L-Cysteine => 3-Cyano-L-alanine. L-Cysteine + Hydrogen cyanide <=> Hydrogen sulfide + 3-Cyano-L-alanine (R03524, EC 4.4.1.9). Catalysed by L-3-cyanoalanine synthase/ cysteine synthase: CYSC1 (137823751).
  3-Cyano-L-alanine => L-Aspartate. 3-Cyano-L-alanine + 2 H2O <=> L-Aspartate + Ammonia (R00486, EC 3.5.5.4). Catalysed by beta-cyano-L-alanine hydratase/nitrilase: 137818381.
  L-Asparagine => L-Aspartate. L-Asparagine + H2O <=> L-Aspartate + Ammonia (R00485, EC 3.5.1.1). Catalysed by L-asparaginase / beta-aspartyl-peptidase: ASPGA1 (137807690), 137816529, 137821333.
  3-Cyano-L-alanine => L-Asparagine. L-Asparagine <=> 3-Cyano-L-alanine + H2O (R01267, EC 3.5.5.4, 4.2.1.65). Catalysed by beta-cyano-L-alanine hydratase/nitrilase: 137818381.
  3-Cyano-L-alanine => gamma-Glutamyl-beta-cyanoalanine. 3-Cyano-L-alanine + L-Glutamate <=> gamma-Glutamyl-beta-cyanoalanine + H2O (R03970, EC 2.3.2.2). Catalysed by gamma-glutamyltranspeptidase / glutathione hydrolase / leukotriene-C4 hydrolase: 137815128, GGT4 (137838157).
  3-Aminopropiononitrile => gamma-Glutamyl-beta-aminopropiononitrile. 3-Aminopropiononitrile + L-Glutamate <=> gamma-Glutamyl-beta-aminopropiononitrile + H2O (R03971, EC 2.3.2.2). Catalysed by gamma-glutamyltranspeptidase / glutathione hydrolase / leukotriene-C4 hydrolase: 137815128, GGT4.
  Dhurrin => (S)-4-Hydroxymandelonitrile. Dhurrin + H2O <=> (S)-4-Hydroxymandelonitrile + beta-D-Glucose (R10035, EC 3.2.1.21). Catalysed by beta-glucosidase: BGLU40 (137805773), 137810301, 137810308, 137810908, 137813563, 137819661, 137819669, 137819673, 137824713, BGLU41 (137825391), 137825498, 137825502, 137827137, 137827147, 137828147, 137828639, 137829811, 137830125, BGLU42 (137834868), 137835768, 137835770, 137835771, 137835776, 137835777, 137835778, 137835779, 137836483; beta-glucosidase: 137813927, 137813928, 137825516, 137830548, 137831452, 137832029, 137836401; beta-glucosidase: 137806680, 137806682, 137827499, 137832246, 137832248, 137835284, 137835286, 137837955.
  Glycine <=> L-Serine. 5,10-Methylenetetrahydrofolate + Glycine + H2O <=> Tetrahydrofolate + L-Serine (R00945, EC 2.1.2.1). Catalysed by glycine hydroxymethyltransferase: 137806458, SHM1 (137808695), 137815308, 137820916, 137826224, SHM3 (137832422), 137832886.
  Mandelonitrile => Hydrogen cyanide. Mandelonitrile <=> Hydrogen cyanide + Benzaldehyde (R01767, EC 4.1.2.10). Catalysed by (R)-mandelonitrile lyase: 137819648.
  Prunasin => Mandelonitrile. Prunasin + H2O <=> Mandelonitrile + D-Glucose (R02558, EC 3.2.1.21). Catalysed by beta-glucosidase: BGLU40, 137810301, 137810308, 137810908, 137813563, 137819661, 137819669, 137819673, 137824713, BGLU41, 137825498, 137825502, 137827137, 137827147, 137828147, 137828639, 137829811, 137830125, BGLU42, 137835768, 137835770, 137835771, 137835776, 137835777, 137835778, 137835779, 137836483; beta-glucosidase: 137813927, 137813928, 137825516, 137830548, 137831452, 137832029, 137836401; beta-glucosidase: 137806680, 137806682, 137827499, 137832246, 137832248, 137835284, 137835286, 137837955.
  Amygdalin => Prunasin. Prunasin + D-Glucose <=> Amygdalin + H2O (R02985, EC 3.2.1.21). Catalysed by beta-glucosidase: BGLU40, 137810301, 137810308, 137810908, 137813563, 137819661, 137819669, 137819673, 137824713, BGLU41, 137825498, 137825502, 137827137, 137827147, 137828147, 137828639, 137829811, 137830125, BGLU42, 137835768, 137835770, 137835771, 137835776, 137835777, 137835778, 137835779, 137836483; beta-glucosidase: 137813927, 137813928, 137825516, 137830548, 137831452, 137832029, 137836401; beta-glucosidase: 137806680, 137806682, 137827499, 137832246, 137832248, 137835284, 137835286, 137837955.
  Lotaustralin => (2R)-2-Hydroxy-2-methylbutanenitrile. Lotaustralin + H2O <=> (2R)-2-Hydroxy-2-methylbutanenitrile + beta-D-Glucose (R10039, EC 3.2.1.21). Catalysed by beta-glucosidase: BGLU40, 137810301, 137810308, 137810908, 137813563, 137819661, 137819669, 137819673, 137824713, BGLU41, 137825498, 137825502, 137827137, 137827147, 137828147, 137828639, 137829811, 137830125, BGLU42, 137835768, 137835770, 137835771, 137835776, 137835777, 137835778, 137835779, 137836483; beta-glucosidase: 137813927, 137813928, 137825516, 137830548, 137831452, 137832029, 137836401; beta-glucosidase: 137806680, 137806682, 137827499, 137832246, 137832248, 137835284, 137835286, 137837955.
  Linamarin => Acetone cyanohydrin. Linamarin + H2O <=> Acetone cyanohydrin + beta-D-Glucose (R10040, EC 3.2.1.21). Catalysed by beta-glucosidase: BGLU40, 137810301, 137810308, 137810908, 137813563, 137819661, 137819669, 137819673, 137824713, BGLU41, 137825498, 137825502, 137827137, 137827147, 137828147, 137828639, 137829811, 137830125, BGLU42, 137835768, 137835770, 137835771, 137835776, 137835777, 137835778, 137835779, 137836483; beta-glucosidase: 137813927, 137813928, 137825516, 137830548, 137831452, 137832029, 137836401; beta-glucosidase: 137806680, 137806682, 137827499, 137832246, 137832248, 137835284, 137835286, 137837955.

[Compounds on the reference map, across all species]
Ammonia; Glycine; L-Aspartate; L-Serine; L-Phenylalanine; L-Tyrosine; L-Cysteine; L-Asparagine; L-Valine; Glutamate; L-Isoleucine; Formamide; Mandelonitrile; Prunasin; Hydrogen cyanide; Alanine; Linamarin; 3-Cyano-L-alanine; Acetone cyanohydrin; N-Hydroxy-L-tyrosine; (E)-2-Methylpropanal oxime; (S)-4-Hydroxymandelonitrile; (E)-4-Hydroxyphenylacetaldoxime; Dhurrin; 3-Aminopropiononitrile; gamma-Glutamyl-beta-cyanoalanine; alpha-Aminopropiononitrile; gamma-Amino-gamma-cyanobutanoate; gamma-Glutamyl-beta-aminopropiononitrile; Amygdalin; Lotaustralin; N,N-Dihydroxy-L-tyrosine; Phenylacetonitrile; (Z)-Phenylacetaldehyde oxime; (2R)-2-Hydroxy-2-methylbutanenitrile; (E)-2-Methylbutanal oxime; N-Hydroxy-L-phenylalanine; (E)-Phenylacetaldoxime; N,N-Dihydroxy-L-phenylalanine; N-Hydroxy-L-isoleucine; N,N-Dihydroxy-L-isoleucine; (Z)-2-Methylbutanal oxime; N-Hydroxy-L-valine; N,N-Dihydroxy-L-valine; (Z)-2-Methylpropanal oxime

[Related pathways]
  Alanine, aspartate and glutamate metabolism; Glycine, serine and threonine metabolism; Cysteine and methionine metabolism; Valine, leucine and isoleucine biosynthesis; Tyrosine metabolism; Phenylalanine metabolism; beta-Alanine metabolism; Selenocompound metabolism; D-Amino acid metabolism; Glutathione metabolism; Nitrogen metabolism
